Organism: Cytobacillus dafuensis. Proteins placed by automatic annotation (unreviewed entries).

Sub-pathway: 4-methyl-5-(2-phosphoethyl)-thiazole from 5-(2-hydroxyethyl)-4-methylthiazole
Step 1 of 1: hydroxyethylthiazole kinase (EC 2.7.1.50). Genes: thiM (FSZ17_11450, A0A5B8Z3Y4)
  5-(2-hydroxyethyl)-4-methylthiazole + ATP = 4-methyl-5-(2-phosphooxyethyl)-thiazole + ADP + H(+) [RHEA:24212]

Sub-pathway: thiamine phosphate from 4-amino-2-methyl-5-diphosphomethylpyrimidine and 4-methyl-5-(2-phosphoethyl)-thiazole
Step 1 of 1: thiamine phosphate synthase (EC 2.5.1.3). Genes: thiE (FSZ17_11445, A0A5B8Z6L5)
  2-[(2R,5Z)-2-carboxy-4-methylthiazol-5(2H)-ylidene]ethyl phosphate + 4-amino-2-methyl-5-(diphosphooxymethyl)pyrimidine + 2 H(+) = thiamine phosphate + CO2 + diphosphate [RHEA:47844]
  2-(2-carboxy-4-methylthiazol-5-yl)ethyl phosphate + 4-amino-2-methyl-5-(diphosphooxymethyl)pyrimidine + 2 H(+) = thiamine phosphate + CO2 + diphosphate [RHEA:47848]
  4-methyl-5-(2-phosphooxyethyl)-thiazole + 4-amino-2-methyl-5-(diphosphooxymethyl)pyrimidine + H(+) = thiamine phosphate + diphosphate [RHEA:22328]

Not placed at a step:
Member: tRNA uracil 4-sulfurtransferase (EC 2.8.1.4). Genes: thiI (FSZ17_17670, A0A5B8Z7J9)
  [ThiI sulfur-carrier protein]-S-sulfanyl-L-cysteine + a uridine in tRNA + 2 reduced [2Fe-2S]-[ferredoxin] + ATP + H(+) = [ThiI sulfur-carrier protein]-L-cysteine + a 4-thiouridine in tRNA + 2 oxidized [2Fe-2S]-[ferredoxin] + AMP + diphosphate [RHEA:24176]
  [ThiS sulfur-carrier protein]-C-terminal Gly-Gly-AMP + S-sulfanyl-L-cysteinyl-[cysteine desulfurase] + AH2 = [ThiS sulfur-carrier protein]-C-terminal-Gly-aminoethanethioate + L-cysteinyl-[cysteine desulfurase] + A + AMP + 2 H(+) [RHEA:43340]
Member: aminopyrimidine aminohydrolase (EC 3.5.99.2). Genes: tenA (FSZ17_11480, A0A5B8Z3Y5)
  4-amino-5-aminomethyl-2-methylpyrimidine + H2O = 4-amino-5-hydroxymethyl-2-methylpyrimidine + NH4(+) [RHEA:31799]
  thiamine + H2O = 5-(2-hydroxyethyl)-4-methylthiazole + 4-amino-5-hydroxymethyl-2-methylpyrimidine + H(+) [RHEA:17509]

Pathway: thiamine diphosphate biosynthesis (cofactor biosynthesis) in Cytobacillus dafuensis.
